LPS O-antigen biosynthesis in Samsonia erythrinae

Class: Bacterial outer membrane biogenesis. Proteins placed by automatic annotation (unreviewed entries).

Member: dTDP-4-dehydrorhamnose reductase (EC 1.1.1.133). Genes: EDC54_101487 (A0A4R3VPH2)
  dTDP-beta-L-rhamnose + NADP(+) = dTDP-4-dehydro-beta-L-rhamnose + NADPH + H(+) [RHEA:21796]
Member: UDP-N-acetylglucosamine--undecaprenyl-phosphate N-acetylglucosaminephosphotransferase (EC 2.7.8.33). Genes: wecA (EDC54_10729, A0A4R3VKL8), wecA (EDC54_101470, A0A4R3VUE1)
  di-trans,octa-cis-undecaprenyl phosphate + UDP-N-acetyl-alpha-D-glucosamine = N-acetyl-alpha-D-glucosaminyl-di-trans,octa-cis-undecaprenyl diphosphate + UMP [RHEA:28090]
